Erwinia amylovora WJ-AP-3

Carbohydrate-active enzymes of this genome, by CAZy family (locus or protein name [GenBank protein]).
Taxonomy ID: 552
Lineage: cellular organisms; Bacteria; Pseudomonadati; Pseudomonadota; Gammaproteobacteria; Enterobacterales; Erwiniaceae; Erwinia
Glycoside Hydrolases (GH) in 36 proteins; GlycosylTransferases (GT) in 49 proteins; Polysaccharide Lyases (PL) in 2 proteins; Carbohydrate Esterases (CE) in 3 proteins; Auxiliary Activitys (AA) in 1 proteins; Carbohydrate-Binding Modules (CBM) in 9 proteins

GH1 (2): ACEY23_14610 [XYP22611.1]; ACEY23_14615 [XYP22612.1]
GH2 (1): ACEY23_12610 [XYP22253.1]
GH3 (2): ACEY23_11060 (BglX) [XYP21973.1]; ACEY23_09905 (NagZ) [XYP21759.1]
GH8 (1): ACEY23_16870 [XYP24756.1]
GH13 (3): ACEY23_08240 [XYP24593.1]; ACEY23_07005 (AmyA) [XYP24371.1]; ACEY23_16260 [XYP22913.1]
GH15 (1): ACEY23_11095 [XYP21979.1]
GH19 (2): ACEY23_14260 (fragment) [XYP22546.1]; ACEY23_14280 [XYP22550.1]
GH20 (1): ACEY23_15235 [XYP22723.1]
GH23 (4): ACEY23_09640 (EmtA) [XYP21710.1]; ACEY23_04795 (MltF) [XYP23971.1]; ACEY23_14205 (MltC) [XYP22538.1]; ACEY23_03185 (SltY) [XYP24663.1]
GH23+CBM50+CBM50 (1): ACEY23_12960 (MltD) [XYP22319.1]
GH28 (1): ACEY23_06845 [XYP24345.1]
GH32 (2): ACEY23_09325 [XYP21648.1]; ACEY23_08455 (fragment) [XYP24633.1]
GH37 (2): ACEY23_01820 [XYP23429.1]; ACEY23_09620 (TreA) [XYP21706.1]
GH43 (1): ACEY23_03705 [XYP23772.1]
GH68 (1): ACEY23_17285 [XYP23104.1]
GH73 (2): ACEY23_10025 (FlgJ) [XYP21783.1]; ACEY23_04575 (FlgJ) [XYP23931.1]
GH77 (1): ACEY23_16280 (MalQ) [XYP22916.1]
GH102 (1): ACEY23_13560 (MltA) [XYP22420.1]
GH103 (1): ACEY23_13165 (MltB) [XYP22345.1]
GH186 (2): ACEY23_05995 [XYP24191.1]; ACEY23_10165 [XYP21810.1]
GHnc (2): ACEY23_13320 [XYP22376.1]; ACEY23_14265 [XYP22547.1]
GT2 (11): ACEY23_07130 [XYP24691.1]; ACEY23_00450 [XYP23196.1]; ACEY23_10160 (MdoH) [XYP21809.1]; ACEY23_06605 [XYP24304.1]; ACEY23_01560 [XYP23384.1]; ACEY23_12445 [XYP22223.1]; ACEY23_06520 [XYP24287.1]; ACEY23_06535 [XYP24290.1]; ACEY23_16890 (BcsA) [XYP23029.1]; ACEY23_00410 [XYP23188.1]; ACEY23_11815 (ArnC) [XYP22103.1]
GT4 (6): ACEY23_00425 [XYP23191.1]; ACEY23_06530 [XYP24289.1]; ACEY23_06610 [XYP24305.1]; ACEY23_06550 [XYP24293.1]; ACEY23_00460 [XYP23198.1]; ACEY23_00430 [XYP23192.1]
GT5 (1): ACEY23_16325 (GlgA) [XYP22925.1]
GT8 (1): ACEY23_06850 [XYP24346.1]
GT9 (5): ACEY23_00465 (RfaC) [XYP23199.1]; ACEY23_00445 [XYP23195.1]; ACEY23_00470 (RfaF) [XYP23200.1]; ACEY23_00435 (RfaQ) [XYP23193.1]; ACEY23_00420 [XYP23190.1]
GT19 (1): ACEY23_04140 (LpxB) [XYP23852.1]
GT20 (2): ACEY23_06015 [XYP24195.1]; ACEY23_07175 (OtsA) [XYP24399.1]
GT26 (1): ACEY23_00920 (WecG) [XYP23284.1]
GT28 (1): ACEY23_03500 (MurG) [XYP23732.1]
GT30 (1): ACEY23_00415 (WaaA) [XYP23189.1]
GT35 (2): ACEY23_16285 (MalP) [XYP22917.1]; ACEY23_16320 (GlgP) [XYP22924.1]
GT41 (1): ACEY23_04475 [XYP23911.1]
GT51 (4): ACEY23_15505 (MtgA) [XYP22773.1]; ACEY23_11415 [XYP22032.1]; ACEY23_03965 (MrcB) [XYP23820.1]; ACEY23_16210 (MrcA) [XYP22903.1]
GT56 (1): ACEY23_00910 [XYP23282.1]
GT81 (1): ACEY23_09880 [XYP21754.1]
GT83 (1): ACEY23_11800 (ArnT) [XYP22100.1]
GT107+GT107 (1): ACEY23_04630 [XYP23942.1]
GT111+GT8 (1): ACEY23_06595 [XYP24302.1]
GT119 (2): ACEY23_11680 (MrdB) [XYP22078.1]; ACEY23_03495 (FtsW) [XYP23731.1]
GT120 (1): ACEY23_00915 (WzyE) [XYP23283.1]
GT121 (1): ACEY23_00455 [XYP23197.1]
GT122 (1): ACEY23_06525 [XYP24288.1]
GTnc (1): ACEY23_11045 [XYP21970.1]
PL1 (1): ACEY23_13850 [XYP22471.1]
PL3 (1): ACEY23_14315 [XYP22556.1]
CE4 (1): ACEY23_12915 (PuuE) [XYP22312.1]
CE9 (1): ACEY23_11540 (NagA) [XYP22056.1]
CE11 (1): ACEY23_03530 (LpxC) [XYP23738.1]
AA10+CBM73 (1): ACEY23_03555 (GbpA) [XYP23743.1]
CBM5 (1): ACEY23_06300 [XYP24247.1]
CBM48+GH13 (2): ACEY23_16340 (GlgB) [XYP22928.1]; ACEY23_16335 (GlgX) [XYP22927.1]
CBM50 (3): ACEY23_13340 (NlpD) [XYP24737.1]; ACEY23_07350 (MepM) [XYP24431.1]; ACEY23_12410 (LysM) [XYP22216.1]
CBM50+CBM50 (1): ACEY23_02255 (AmiB) [XYP24658.1]